# RNA processing > pre-mRNA splicing > spliceosome-associated non-snRNP factor activities > SMU splicing factor complex > component SMU2

Organism: Chara braunii
Source: MapMan bin assignment (PLAZA 5.0)

Genes assigned to this bin (1):
- CBR_g41264

Identifier: 16.2.6.10.2
Parent bin: RNA processing > pre-mRNA splicing > spliceosome-associated non-snRNP factor activities > SMU splicing factor complex
